Glycogen biosynthesis in Flagellimonas hadalis

Class: Glycan biosynthesis. Proteins placed by automatic annotation (unreviewed entries).

Other members. Genes: glgB (FOT42_014335, A0A5N5IRQ3)
